Organism: Eragrostis curvula. Proteins placed by automatic annotation (unreviewed entries).

Sub-pathway: allantoate from (S)-allantoin
Step 1 of 1: allantoinase (EC 3.5.2.5). Genes: EJB05_40197 (A0A5J9TZ14)
  (S)-allantoin + H2O = allantoate + H(+) [RHEA:17029]

Pathway: (S)-allantoin degradation (nitrogen metabolism) in Eragrostis curvula.
